Pseudomonas aeruginosa NCTC13715

Carbohydrate-active enzymes of this genome, by CAZy family (locus or protein name [GenBank protein]).
Taxonomy ID: 287
Lineage: cellular organisms; Bacteria; Pseudomonadati; Pseudomonadota; Gammaproteobacteria; Pseudomonadales; Pseudomonadaceae; Pseudomonas; group; Pseudomonas aeruginosa
Glycoside Hydrolases (GH) in 35 proteins; GlycosylTransferases (GT) in 47 proteins; Polysaccharide Lyases (PL) in 3 proteins; Carbohydrate Esterases (CE) in 4 proteins; Auxiliary Activitys (AA) in 1 proteins; Carbohydrate-Binding Modules (CBM) in 13 proteins

GH1 (1): NCTC13715_00969 (BglA) (fragment) [VEF55487.1]
GH3 (2): NCTC13715_05343 (BglX) [VEF62573.1]; NCTC13715_03709 (NagZ) [VEF58540.1]
GH13 (4): NCTC13715_04796 (Glge2) [VEF60993.1]; NCTC13715_04785 (TreY) [VEF60962.1]; NCTC13715_04760 (MalL) (fragment) [VEF60887.1]; NCTC13715_04795 (TreS) [VEF60990.1]
GH17+GT2 (1): NCTC13715_05946 (BcsA) [VEF64451.1]
GH18+CBM12 (1): NCTC13715_04601 (ChiD) [VEF60445.1]
GH19 (2): NCTC13715_02361 [VEF56850.1]; NCTC13715_00144 [VEF54694.1]
GH23 (4): NCTC13715_05157 (Slt_2) [VEF62059.1]; NCTC13715_02921 (Mltf_1) [VEF57393.1]; NCTC13715_03859 (Mltf_2) [VEF58822.1]; NCTC13715_03694 (Slt_1) [VEF58512.1]
GH23+CBM50+CBM50+CBM50 (1): NCTC13715_05248 (MltD) [VEF62307.1]
GH37 (1): NCTC13715_04491 (TreA) [VEF60110.1]
GH39 (1): NCTC13715_04665 [VEF60613.1]
GH50 (1): NCTC13715_06072 [VEF64830.1]
GH73 (1): NCTC13715_06032 (FlgJ) [VEF64709.1]
GH77 (1): NCTC13715_04784 (MalQ) [VEF60959.1]
GH102 (1): NCTC13715_05887 (MltA) [VEF64279.1]
GH103 (4): NCTC13715_00409 (Mltb1) [VEF54949.1]; NCTC13715_02686 (Mltb_1) [VEF57162.1]; NCTC13715_05938 (Mltb_2) [VEF64426.1]; NCTC13715_02678 (Sltb1) [VEF57154.1]
GH166+CE21 (1): NCTC13715_03648 (PelA) [VEF58099.1]
GH186 (1): NCTC13715_01122 (MdoG) [VEF55637.1]
GHnc (4): NCTC13715_03953 [VEF58997.1]; NCTC13715_04672 [VEF60633.1]; NCTC13715_03752 (YceG) [VEF58624.1]; NCTC13715_02679 [VEF57155.1]
GT1 (1): NCTC13715_03213 (OleD) [VEF57683.1]
GT2 (11): NCTC13715_00195 (Pgac_1) [VEF54745.1]; NCTC13715_01043 (Pgac_2) [VEF55559.1]; NCTC13715_03138 (ArnC) [VEF57608.1]; NCTC13715_03554 (Kfoc_1) [VEF58014.1]; NCTC13715_03150 (Alg8) [VEF57620.1]; NCTC13715_05699 (fragment) [VEF63717.1]; NCTC13715_01121 (MdoH) [VEF55636.1]; NCTC13715_00854 (YfdH) [VEF55372.1]; NCTC13715_05979 [VEF64549.1]; NCTC13715_06107 (IcaA) [VEF64930.1]; NCTC13715_04669 [VEF60625.1]
GT2+GT2 (1): NCTC13715_06021 (Kfoc_2) [VEF64676.1]
GT4 (18): NCTC13715_04664 [VEF60610.1]; NCTC13715_00021 (Mgta_1) [VEF54575.1]; NCTC13715_01563 [VEF56067.1]; NCTC13715_05698 (Glga_2) (fragment) [VEF63713.1]; NCTC13715_01053 (RfaG) [VEF55569.1]; NCTC13715_00269 (PimC) [VEF54813.1]; NCTC13715_03492 (Mgta_2) [VEF57953.1]; NCTC13715_01047 (PimB) [VEF55563.1]; NCTC13715_05704 (Glga_3) [VEF63732.1]; NCTC13715_01562 [VEF56066.1]; NCTC13715_04666 (PslF) [VEF60616.1]; NCTC13715_05700 [VEF63720.1]; NCTC13715_04663 [VEF60607.1]; NCTC13715_01570 [VEF56074.1]; NCTC13715_03653 (PelF) [VEF58104.1]; NCTC13715_01561 [VEF56065.1]; NCTC13715_01569 [VEF56073.1]; NCTC13715_03559 [VEF58019.1]
GT5 (1): NCTC13715_04782 (Glga_1) [VEF60951.1]
GT9 (2): NCTC13715_01055 (RfaF) [VEF55571.1]; NCTC13715_01054 (RfaC) [VEF55570.1]
GT19 (1): NCTC13715_03044 (LpxB) [VEF57515.1]
GT28 (1): NCTC13715_00375 (MurG) [VEF54917.1]
GT30 (1): NCTC13715_01031 (WaaA) [VEF55547.1]
GT35 (1): NCTC13715_04805 (MalP) [VEF61019.1]
GT51 (3): NCTC13715_01089 (MrcA) [VEF55604.1]; NCTC13715_00702 (MrcB) [VEF55229.1]; NCTC13715_02099 (MtgA) [VEF56596.1]
GT83 (1): NCTC13715_03135 (Arnt_2) [VEF57605.1]
GT104 (1): NCTC13715_03873 [VEF58846.1]
GT119 (2): NCTC13715_00376 (FtsW) [VEF54918.1]; NCTC13715_02677 (MrdB) [VEF57153.1]
GT121 (1): NCTC13715_01042 [VEF55558.1]
PL5 (1): NCTC13715_03144 (AlgL) [VEF57614.1]
PL7 (2): NCTC13715_05942 (Alya_2) [VEF64439.1]; NCTC13715_05283 (Alya_1) [VEF62398.1]
CE4 (1): NCTC13715_05566 [VEF63256.1]
CE9 (1): NCTC13715_02927 (NagA) [VEF57399.1]
CE11 (1): NCTC13715_00369 (LpxC) [VEF54911.1]
AA10+CBM73 (1): NCTC13715_06297 (GbpA) [VEF65309.1]
CBM48+GH13 (3): NCTC13715_04794 (Glgb_2) [VEF60987.1]; NCTC13715_04783 (Glgb_1) [VEF60954.1]; NCTC13715_04787 (GlgX) [VEF60966.1]
CBM50 (5): NCTC13715_01227 (YgaU) [VEF55740.1]; NCTC13715_00989 (AmiB) [VEF55505.1]; NCTC13715_00963 (Nlpd_1) [VEF55481.1]; NCTC13715_03064 (Nlpd_3) [VEF57535.1]; NCTC13715_01719 [VEF56221.1]
CBMnc+CBM22 (1): NCTC13715_04060 (XynA) [VEF59195.1]